# Histidine metabolism - Clostridium cochlearium
KEGG pathway ccoh00340
Organism: Clostridium cochlearium (Prokaryotes > Bacteria > Clostridia > Clostridium)
Genes are placed on KEGG's reference pathway by orthology. The organism may not use every step.
Class: Metabolism > Amino acid metabolism

Histidine degradation, histidine => N-formiminoglutamate => glutamate (module M00045, complete in this genome):
Step 1: L-Histidine => Urocanate. L-Histidine <=> Urocanate + Ammonia (R01168, EC 4.3.1.3). Catalysed by histidine ammonia-lyase: hutH_1 (SAMEA4530647_1984), hutH_2 (SAMEA4530647_1991).
Step 2: Urocanate => 4-Imidazolone-5-propanoate. 4-Imidazolone-5-propanoate <=> Urocanate + H2O (R02914, EC 4.2.1.49). Catalysed by urocanate hydratase: hutU (SAMEA4530647_1994).
Step 3: 4-Imidazolone-5-propanoate => N-Formimino-L-glutamate. 4-Imidazolone-5-propanoate + H2O <=> N-Formimino-L-glutamate (R02288, EC 3.5.2.7). Catalysed by imidazolonepropionase: hutI (SAMEA4530647_1993).
Step 4: N-Formimino-L-glutamate => N-Formyl-L-glutamate. Reaction R02286. No gene is listed for this step.
Step 5: N-Formyl-L-glutamate => L-Glutamate. Reaction R00525. No gene is listed for this step.
  Alternative to steps 4-5: N-Formimino-L-glutamate => L-Glutamate. N-Formimino-L-glutamate + H2O <=> L-Glutamate + Formamide (R02285, EC 3.5.3.8). Catalysed by formiminoglutamase: hutG (SAMEA4530647_1582). Alternatively: 5-Formiminotetrahydrofolate + L-Glutamate <=> Tetrahydrofolate + N-Formimino-L-glutamate (R02287, EC 2.1.2.5). Catalysed by glutamate formiminotransferase / 5-formyltetrahydrofolate cyclo-ligase: SAMEA4530647_1981.

Further reactions:
  L-Histidinol phosphate => L-Histidinol. L-Histidinol phosphate + H2O <=> L-Histidinol + Orthophosphate (R03013, EC 3.1.3.15). Catalysed by histidinol-phosphatase (PHP family): SAMEA4530647_0869.
  Urocanate => Dihydrourocanate. Dihydrourocanate + Acceptor <=> Urocanate + Reduced acceptor (R10330, EC 1.3.99.33). Catalysed by urocanate reductase: ifcA_3 (SAMEA4530647_1605).

Modules complete in this genome:
  Histidine degradation, histidine => N-formiminoglutamate => glutamate (M00045)
